Gut microbiome atlas model msp_0980: Amino sugar and nucleotide sugar metabolism
Organism: unclassified Prevotella (metagenomic species pangenome msp_0980)
21 reactions.
The model file names no subsystems; reactions are grouped by the subsystem or pathway that their identifiers have in BiGG, VMH, KEGG or MetaCyc, so a group may be only a fragment of its pathway.

1. Hexosaminidase, EC 3.2.1.52
   H2O + Chitobiose → 2 N-Acetyl-D-glucosamine  (cytosol)

2. N-Acyl-D-glucosamine 2-epimerase, EC 5.1.3.8
   N-Acetyl-D-glucosamine ⇌ N-Acetyl-D-mannosamine  (cytosol)

3. N-Acetylneuraminate pyruvate-lyase (pyruvate-phosphorylating), EC 2.5.1.56, 4.1.3.19
   H2O + Phosphoenolpyruvate + N-Acetyl-D-mannosamine → Phosphate + H+ + Neu5Ac  (cytosol)

4. CTP:N-acylneuraminate cytidylyltransferase, EC 2.7.7.43
   CTP + Neu5Ac → PPi + CMP-N-acetylneuraminate  (cytosol)

5. N-Acetylneuraminate pyruvate-lyase, EC 4.1.3.3
   Neu5Ac ⇌ Pyruvate + N-Acetyl-D-mannosamine  (cytosol)

6. D-Glucosamine 1-phosphate 1,6-phosphomutase, EC 5.4.2.10, 5.4.2.2
   D-Glucosamine1-phosphate ⇌ D-Glucosamine phosphate  (cytosol)

7. D-Glucosamine-6-phosphate ketol-isomerase(deaminating), EC 3.5.99.6
   H2O + D-Glucosamine phosphate ⇌ NH3 + D-fructose-6-phosphate  (cytosol)

8. CTP:N-acylneuraminate cytidylyltransferase, EC 2.7.7.43
   CTP + NeuNGc → PPi + CMP-NeuNGc  (cytosol)

9. Acetyl-CoA:D-glucosamine-1-phosphate N-acetyltransferase, EC 2.3.1.157, 2.3.1.4
   Acetyl-CoA + D-Glucosamine1-phosphate → CoA + H+ + N-Acetyl-D-glucosamine1-phosphate  (cytosol)

10. UTP:N-acetyl-alpha-D-glucosamine-1-phosphate uridylyltransferase, EC 2.7.7.23
   UTP + N-Acetyl-D-glucosamine1-phosphate ⇌ PPi + UDP-N-acetylglucosamine  (cytosol)

11. UDP-N-acetyl-D-glucosamine 2-epimerase, EC 5.1.3.14
   UDP-N-acetylglucosamine ⇌ UDP-N-acetyl-D-mannosamine  (cytosol)

12. rxn01953, EC 3.1.4.-, 5.1.3.14
   H2O + UDP-N-acetyl-D-mannosamine → UDP + N-Acetyl-D-mannosamine  (cytosol)

13. Phosphoenolpyruvate:UDP-N-acetyl-D-glucosamine, EC 2.5.1.7
   UDP-N-acetylglucosamine + Phosphoenolpyruvate ⇌ Phosphate + H+ + UDP-N-acetylglucosamine enolpyruvate  (cytosol)

14. UDP-N-acetylmuramate:NADP+ oxidoreductase, EC 1.1.1.158
   NADH + H+ + UDP-N-acetylglucosamine enolpyruvate → NAD + UDP-MurNAc  (cytosol)

15. UDP-N-acetylmuramate:NADP+ oxidoreductase, EC 1.1.1.158
   NADPH + H+ + UDP-N-acetylglucosamine enolpyruvate → NADP + UDP-MurNAc  (cytosol)

16. rxn07476, EC 2.7.8.-
   Undecaprenylphosphate + UDP-L-Ara4FN ⇌ UDP + Undecaprenyl phosphate alpha-L-Ara4FN  (cytosol)

17. N-acetylmuramate 6-phosphate hydrolase, EC 4.2.1.126
   H2O + MurNAc 6-phosphate → D-Lactate + N-Acetyl-D-glucosamine 6-phosphate  (cytosol)

18. N-Acetyl-D-glucosamine-6-phosphate amidohydrolase, EC 3.5.1.25
   H2O + N-Acetyl-D-glucosamine 6-phosphate → Acetate + D-Glucosamine phosphate  (cytosol)

19. N-Acetyl-D-glucosamine 6-phosphate 2-epimerase, EC 5.1.3.9
   N-Acetyl-D-glucosamine 6-phosphate ⇌ N-Acetylmannosamine 6-phosphate  (cytosol)

20. N-Acetylneuraminate 9-phosphate pyruvate-lyase, EC 2.5.1.56, 2.5.1.57
   H2O + Phosphoenolpyruvate + N-Acetylmannosamine 6-phosphate → Phosphate + H+ + N-Acetylneuraminate 9-phosphate  (cytosol)

21. N-Acetylneuraminate 9-phosphate phosphohydrolase, EC 3.1.3.29
   H2O + N-Acetylneuraminate 9-phosphate → Phosphate + H+ + Neu5Ac  (cytosol)